RNA processing > mRNA silencing > miRNA pathway > miRNA degradation
Solanum lycopersicum, MapMan bin assignment (MapMan store resource 539)

Identifier: 16.5.2.3
Parent bin: RNA processing > mRNA silencing > miRNA pathway
Child terms with annotated genes: RNA processing > mRNA silencing > miRNA pathway > miRNA degradation > uridylyltransferase (HESO1) (1); RNA processing > mRNA silencing > miRNA pathway > miRNA degradation > uridylyltransferase (URT1) (1); RNA processing > mRNA silencing > miRNA pathway > miRNA degradation > regulatory protein (HWS) (1); RNA processing > mRNA silencing > miRNA pathway > miRNA degradation > methylated miRNA exoribonuclease (SDN) (2); RNA processing > mRNA silencing > miRNA pathway > miRNA degradation > unmethylated miRNA exoribonuclease (ATRM2) (1)

RNA processing > mRNA silencing > miRNA pathway > miRNA degradation > uridylyltransferase (HESO1) (1):
- Solyc06g051780

RNA processing > mRNA silencing > miRNA pathway > miRNA degradation > uridylyltransferase (URT1) (1):
- LOC101244121 (UTP:RNA uridylyltransferase 1-like)

RNA processing > mRNA silencing > miRNA pathway > miRNA degradation > regulatory protein (HWS) (1):
- HWS (F-box protein HWS)

RNA processing > mRNA silencing > miRNA pathway > miRNA degradation > methylated miRNA exoribonuclease (SDN) (2):
LOC101248438, Solyc04g064560

RNA processing > mRNA silencing > miRNA pathway > miRNA degradation > unmethylated miRNA exoribonuclease (ATRM2) (1):
- LOC101268229 (uncharacterized LOC101268229)
